L-arabinose degradation via L-ribulose in Acidisarcina polymorpha

Class: Carbohydrate degradation. Proteins placed by automatic annotation (unreviewed entries).

Sub-pathway: D-xylulose 5-phosphate from L-arabinose (bacterial route)
Step 1 of 3: L-arabinose isomerase (EC 5.3.1.4). Genes: araA (ACPOL_0905, A0A2Z5FU83)
  beta-L-arabinopyranose = L-ribulose [RHEA:14821]
